Protoheme biosynthesis in Nakaseomyces glabratus CBS 138

Class: Porphyrin-containing compound metabolism. Proteins placed by automatic annotation (unreviewed entries).

Sub-pathway: protoheme from protoporphyrin-IX
Step 1 of 1: protoporphyrin ferrochelatase (EC 4.98.1.1). Genes: HEM15 (CAGL0L04664g, Q6FLB6)
  heme b + 2 H(+) = protoporphyrin IX + Fe(2+) [RHEA:22584]
